Organism: Apostichopus japonicus. Proteins placed by automatic annotation (unreviewed entries).

Sub-pathway: UDP-alpha-D-glucuronate from UDP-alpha-D-glucose
Step 1 of 1: UDP-glucose 6-dehydrogenase (EC 1.1.1.22). Genes: BSL78_11295 (A0A2G8KUZ7), BSL78_07601 (A0A2G8L5G5)
  UDP-alpha-D-glucose + 2 NAD(+) + H2O = UDP-alpha-D-glucuronate + 2 NADH + 3 H(+) [RHEA:23596]

Pathway: UDP-alpha-D-glucuronate biosynthesis (nucleotide-sugar biosynthesis) in Apostichopus japonicus.
